L-lysine biosynthesis via DAP pathway in Desulfobulbus oligotrophicus

Class: Amino-acid biosynthesis. Proteins placed by automatic annotation (unreviewed entries).

Sub-pathway: (S)-tetrahydrodipicolinate from L-aspartate
Step 1 of 4: aspartate kinase (EC 2.7.2.4). Genes: HP555_10525 (A0A7T5VEG3)
  L-aspartate + ATP = 4-phospho-L-aspartate + ADP [RHEA:23776]
Step 2 of 4: aspartate-semialdehyde dehydrogenase (EC 1.2.1.11). Genes: asd (HP555_08170, A0A7T6AQS0)
  L-aspartate 4-semialdehyde + phosphate + NADP(+) = 4-phospho-L-aspartate + NADPH + H(+) [RHEA:24284]
Step 3 of 4: 4-hydroxy-tetrahydrodipicolinate synthase (EC 4.3.3.7). Genes: dapA (HP555_02645, A0A7T6APN4)
  L-aspartate 4-semialdehyde + pyruvate = (2S,4S)-4-hydroxy-2,3,4,5-tetrahydrodipicolinate + H2O + H(+) [RHEA:34171]
Step 4 of 4: 4-hydroxy-tetrahydrodipicolinate reductase (EC 1.17.1.8). Genes: dapB (HP555_02640, A0A7T6APS0)
  (S)-2,3,4,5-tetrahydrodipicolinate + NAD(+) + H2O = (2S,4S)-4-hydroxy-2,3,4,5-tetrahydrodipicolinate + NADH + H(+) [RHEA:35323]
  (S)-2,3,4,5-tetrahydrodipicolinate + NADP(+) + H2O = (2S,4S)-4-hydroxy-2,3,4,5-tetrahydrodipicolinate + NADPH + H(+) [RHEA:35331]

Sub-pathway: LL-2,6-diaminopimelate from (S)-tetrahydrodipicolinate (aminotransferase route)
Step 1 of 1: LL-diaminopimelate aminotransferase (EC 2.6.1.83). Genes: HP555_04160 (A0A7T5VC43)
  (2S,6S)-2,6-diaminopimelate + 2-oxoglutarate = (S)-2,3,4,5-tetrahydrodipicolinate + L-glutamate + H2O + H(+) [RHEA:23988]

Sub-pathway: DL-2,6-diaminopimelate from LL-2,6-diaminopimelate
Step 1 of 1: diaminopimelate epimerase (EC 5.1.1.7). Genes: dapF (HP555_02650, A0A7T5VBP7)
  (2S,6S)-2,6-diaminopimelate = meso-2,6-diaminopimelate [RHEA:15393]
